L-alanine degradation via dehydrogenase pathway in Hominimerdicola alba SY3

Class: Amino-acid degradation. Proteins placed by automatic annotation (unreviewed entries).

Member: proton-translocating NAD(P)(+) transhydrogenase (EC 7.1.1.1). Genes: RASY3_08290 (A0A011UYF3)
  NAD(+) + NADPH + H(+)(in) = NADH + NADP(+) + H(+)(out) [RHEA:47992]
